Glycine, serine and threonine metabolism - Methylorubrum populi
KEGG pathway mpo00260
Organism: Methylorubrum populi (Prokaryotes > Bacteria > Alphaproteobacteria > Methylorubrum)
Projected from a reference pathway through KEGG orthologs, so not all of it need apply to this organism.
Class: Metabolism > Amino acid metabolism

[Betaine degradation, bacteria, betaine => pyruvate (module M00975, complete in this genome)]
Step 1: Betaine => N,N-Dimethylglycine. Betaine + NADH + H+ + Oxygen <=> N,N-Dimethylglycine + NAD+ + Formaldehyde + H2O (R13016, EC 1.14.13.251). Catalysed by glycine betaine monooxygenase A: Mpop_4003; glycine betaine monooxygenase B: Mpop_4002.
Step 2: N,N-Dimethylglycine => Sarcosine. N,N-Dimethylglycine + 2 Oxidized ferredoxin + H2O <=> Sarcosine + Formaldehyde + 2 Reduced ferredoxin + 2 H+ (R13028, EC 1.5.7.3). Catalysed by N,N-dimethylglycine/sarcosine dehydrogenase: Mpop_4001; N,N-dimethylglycine/sarcosine dehydrogenase ferredoxin subunit: Mpop_4000; N,N-dimethylglycine/sarcosine catabolism electron transfer flavoprotein subunit alpha: Mpop_3999; N,N-dimethylglycine/sarcosine catabolism electron transfer flavoprotein subunit beta: Mpop_3998.
Step 3: Sarcosine => Glycine. Sarcosine + H2O + Oxygen <=> Glycine + Formaldehyde + Hydrogen peroxide (R00610, EC 1.5.3.1). Catalysed by sarcosine oxidase, subunit alpha: Mpop_3993; sarcosine oxidase, subunit beta: Mpop_3991; sarcosine oxidase, subunit delta: Mpop_3992; sarcosine oxidase, subunit gamma: Mpop_3994. Alternatively: Sarcosine + Tetrahydrofolate + Oxygen <=> Glycine + 5,10-Methylenetetrahydrofolate + Hydrogen peroxide (R12967, EC 1.5.3.24). Catalysed by sarcosine oxidase, subunit alpha: Mpop_3993; sarcosine oxidase, subunit beta: Mpop_3991; sarcosine oxidase, subunit delta: Mpop_3992; sarcosine oxidase, subunit gamma: Mpop_3994. Alternatively: Sarcosine + 2 Oxidized ferredoxin + H2O <=> Glycine + Formaldehyde + 2 Reduced ferredoxin + 2 H+ (R13029, EC 1.5.7.3). Catalysed by N,N-dimethylglycine/sarcosine dehydrogenase: Mpop_4001; N,N-dimethylglycine/sarcosine dehydrogenase ferredoxin subunit: Mpop_4000; N,N-dimethylglycine/sarcosine catabolism electron transfer flavoprotein subunit alpha: Mpop_3999; N,N-dimethylglycine/sarcosine catabolism electron transfer flavoprotein subunit beta: Mpop_3998.
Step 4: Glycine <=> L-Serine. 5,10-Methylenetetrahydrofolate + Glycine + H2O <=> Tetrahydrofolate + L-Serine (R00945, EC 2.1.2.1). Catalysed by glycine hydroxymethyltransferase: Mpop_3366.
Step 5: L-Serine => Pyruvate. L-Serine <=> Pyruvate + Ammonia (R00220, EC 4.3.1.17, 4.3.1.19). Catalysed by L-serine dehydratase: Mpop_3995; threonine dehydratase: Mpop_3223.

[Threonine biosynthesis, aspartate => homoserine => threonine (module M00018, complete in this genome)]
Step 1: L-Aspartate => 4-Phospho-L-aspartate. ATP + L-Aspartate <=> ADP + 4-Phospho-L-aspartate (R00480, EC 2.7.2.4). Catalysed by aspartate kinase: Mpop_0896.
Step 2: 4-Phospho-L-aspartate => L-Aspartate 4-semialdehyde. L-Aspartate 4-semialdehyde + Orthophosphate + NADP+ <=> 4-Phospho-L-aspartate + NADPH + H+ (R02291, EC 1.2.1.11). Catalysed by aspartate-semialdehyde dehydrogenase: Mpop_2824.
Step 3: L-Aspartate 4-semialdehyde <=> L-Homoserine. L-Homoserine + NAD+ <=> L-Aspartate 4-semialdehyde + NADH + H+ (R01773, EC 1.1.1.3). Catalysed by homoserine dehydrogenase: Mpop_1922. Alternatively: L-Homoserine + NADP+ <=> L-Aspartate 4-semialdehyde + NADPH + H+ (R01775, EC 1.1.1.3). Catalysed by homoserine dehydrogenase: Mpop_1922.
Step 4: L-Homoserine => O-Phospho-L-homoserine. ATP + L-Homoserine <=> ADP + O-Phospho-L-homoserine (R01771, EC 2.7.1.39). Catalysed by homoserine kinase type II: Mpop_2622.
Step 5: O-Phospho-L-homoserine => L-Threonine. O-Phospho-L-homoserine + H2O <=> L-Threonine + Orthophosphate (R01466, EC 4.2.3.1). Catalysed by threonine synthase: Mpop_3450.

[Serine biosynthesis, glycerate-3P => serine (module M00020, complete in this genome)]
Step 1: 3-Phospho-D-glycerate <=> 3-Phosphonooxypyruvate. 3-Phospho-D-glycerate + NAD+ <=> 3-Phosphonooxypyruvate + NADH + H+ (R01513, EC 1.1.1.95). Catalysed by D-3-phosphoglycerate dehydrogenase / 2-oxoglutarate reductase: Mpop_0639, Mpop_2979.
Step 2: 3-Phosphonooxypyruvate <=> O-Phospho-L-serine. O-Phospho-L-serine + 2-Oxoglutarate <=> 3-Phosphonooxypyruvate + L-Glutamate (R04173, EC 2.6.1.52). Catalysed by phosphoserine aminotransferase: Mpop_0638.
Step 3: O-Phospho-L-serine => L-Serine. O-Phospho-L-serine + H2O <=> L-Serine + Orthophosphate (R00582, EC 3.1.3.3). Catalysed by phosphoserine phosphatase: Mpop_2777.

[Glycine cleavage system (module M00621, complete in this genome)]
Step 1: Glycine + Lipoylprotein <=> [Protein]-S8-aminomethyldihydrolipoyllysine + CO2 (R03425, EC 1.4.4.2). Catalysed by glycine cleavage system P protein (glycine dehydrogenase): Mpop_0777.
Step 2: [Protein]-S8-aminomethyldihydrolipoyllysine + Tetrahydrofolate <=> Dihydrolipoylprotein + 5,10-Methylenetetrahydrofolate + Ammonia (R04125, EC 2.1.2.10). Catalysed by glycine cleavage system T protein (aminomethyltransferase): Mpop_0779.
Step 3: Dihydrolipoylprotein => Lipoylprotein. Dihydrolipoylprotein + NAD+ <=> Lipoylprotein + NADH + H+ (R03815, EC 1.8.1.4). Catalysed by dihydrolipoyl dehydrogenase: Mpop_1582, Mpop_2913, Mpop_4561.
Step 4: From the substrate of step 2: Glycine + Tetrahydrofolate => Ammonia + 5,10-Methylenetetrahydrofolate. Glycine + Tetrahydrofolate + NAD+ <=> 5,10-Methylenetetrahydrofolate + Ammonia + CO2 + NADH + H+ (R01221, EC 1.4.1.27). Catalysed by glycine cleavage system P protein (glycine dehydrogenase): Mpop_0777; dihydrolipoyl dehydrogenase: Mpop_1582, Mpop_2913, Mpop_4561; glycine cleavage system T protein (aminomethyltransferase): Mpop_0779; glycine cleavage system H protein: Mpop_0778.

[Further reactions]
* L-Threonine <=> Glycine. L-Threonine <=> Glycine + Acetaldehyde (R00751, EC 4.1.2.48). Catalysed by threonine aldolase: Mpop_3318, Mpop_5192.
* Aminoacetone => Methylglyoxal. Aminoacetone + H2O + Oxygen <=> Methylglyoxal + Ammonia + Hydrogen peroxide (R02529, EC 1.4.3.4). Catalysed by monoamine oxidase: Mpop_0312.
* Glycine <=> Glyoxylate. Glycine + 2-Oxoglutarate <=> Glyoxylate + L-Glutamate (R00372, EC 2.6.1.44). Catalysed by alanine-glyoxylate transaminase / serine-glyoxylate transaminase / serine-pyruvate transaminase: Mpop_1747, Mpop_4717.
* Glycine => Guanidinoacetate. L-Arginine + Glycine <=> L-Ornithine + Guanidinoacetate (R00565, EC 2.1.4.1). Catalysed by glycine amidinotransferase: Mpop_3649.
* Glycine => 5-Aminolevulinate. Succinyl-CoA + Glycine <=> 5-Aminolevulinate + CoA + CO2 (R00830, EC 2.3.1.37). Catalysed by 5-aminolevulinate synthase: Mpop_1944, Mpop_5349.
* Glycine <=> L-Allothreonine. L-Allothreonine <=> Glycine + Acetaldehyde (R06171, EC 4.1.2.48). Catalysed by threonine aldolase: Mpop_3318, Mpop_5192.
* L-Threonine => 2-Oxobutanoate. L-Threonine <=> 2-Oxobutanoate + Ammonia (R00996, EC 4.3.1.19). Catalysed by threonine dehydratase: Mpop_3223.
* L-Serine <=> Hydroxypyruvate. L-Serine + Pyruvate <=> Hydroxypyruvate + L-Alanine (R00585, EC 2.6.1.51). Catalysed by alanine-glyoxylate transaminase / serine-glyoxylate transaminase / serine-pyruvate transaminase: Mpop_1747, Mpop_4717.
* L-Serine <=> Glycine. L-Serine + Glyoxylate <=> Hydroxypyruvate + Glycine (R00588, EC 2.6.1.45). Catalysed by alanine-glyoxylate transaminase / serine-glyoxylate transaminase / serine-pyruvate transaminase: Mpop_1747, Mpop_4717.
* L-Serine => Phosphatidylserine. CDP-diacylglycerol + L-Serine <=> CMP + Phosphatidylserine (R01800, EC 2.7.8.8). Catalysed by CDP-diacylglycerol---serine O-phosphatidyltransferase: Mpop_5279.
* L-Serine => L-Tryptophan. L-Serine + Indoleglycerol phosphate <=> L-Tryptophan + D-Glyceraldehyde 3-phosphate + H2O (R02722, EC 4.2.1.20). Catalysed by tryptophan synthase alpha chain: Mpop_4960; tryptophan synthase beta chain: Mpop_0201.
* D-Glycerate <=> Hydroxypyruvate. D-Glycerate + NAD+ <=> Hydroxypyruvate + NADH + H+ (R01388, EC 1.1.1.29). Catalysed by glycerate dehydrogenase: Mpop_1748.
* D-Glycerate => 2-Phospho-D-glycerate. D-Glycerate + ATP <=> 2-Phospho-D-glycerate + ADP (R08572, EC 2.7.1.165). Catalysed by glycerate 2-kinase: Mpop_2869, Mpop_4659.
* 2-Phospho-D-glycerate <=> 3-Phospho-D-glycerate (R01518, EC 5.4.2.11). Catalysed by 2,3-bisphosphoglycerate-dependent phosphoglycerate mutase: Mpop_2434.

[Modules complete in this genome]
* Serine biosynthesis, glycerate-3P => serine (M00020)
* Threonine biosynthesis, aspartate => homoserine => threonine (M00018)
* Glycine cleavage system (M00621)
* Betaine degradation, bacteria, betaine => pyruvate (M00975)
